A KEGG organism pathway
Organism: Leishmania enriettii (Eukaryotes > Protists > Euglenozoa > Kinetoplasts)
Derived from the reference map by orthology, which does not show that the pathway is active here.

## Reaction sequence 1
(1) alpha-D-Glucose => alpha-D-Glucose 6-phosphate. ATP + alpha-D-Glucose <=> ADP + alpha-D-Glucose 6-phosphate (R01786, EC 2.7.1.1, 2.7.1.2). Catalysed by hexokinase: CUR178_06160 (94173344), CUR178_06161 (94173345); glucokinase: CUR178_00240 (94167541), CUR178_00241 (94167542).
(2) alpha-D-Glucose 6-phosphate <=> D-Fructose 6-phosphate (R13199, EC 5.3.1.9). Catalysed by glucose-6-phosphate isomerase: CUR178_08289 (94175428).
(3) D-Fructose 6-phosphate => D-Fructose 1,6-bisphosphate. ATP + D-Fructose 6-phosphate <=> ADP + D-Fructose 1,6-bisphosphate (R00756, EC 2.7.1.11). Catalysed by 6-phosphofructokinase 1: CUR178_04309 (94171528).
(4) D-Fructose 1,6-bisphosphate <=> Glycerone phosphate + D-Glyceraldehyde 3-phosphate (R01068, EC 4.1.2.13). Catalysed by fructose-bisphosphate aldolase, class I: CUR178_00129 (94167432).
(5) Glycerone phosphate <=> D-Glyceraldehyde 3-phosphate. D-Glyceraldehyde 3-phosphate <=> Glycerone phosphate (R01015, EC 5.3.1.1). Catalysed by triosephosphate isomerase (TIM): CUR178_04929 (94172135).
(6) D-Glyceraldehyde 3-phosphate <=> 3-Phospho-D-glyceroyl phosphate. D-Glyceraldehyde 3-phosphate + Orthophosphate + NAD+ <=> 3-Phospho-D-glyceroyl phosphate + NADH + H+ (R01061, EC 1.2.1.12). Catalysed by glyceraldehyde 3-phosphate dehydrogenase (phosphorylating): CUR178_00245 (94167546), CUR178_01259 (94168543), CUR178_03208 (94170454), CUR178_03209 (94170455), CUR178_03210 (94170456).
(7) 3-Phospho-D-glyceroyl phosphate <=> 3-Phospho-D-glycerate. ATP + 3-Phospho-D-glycerate <=> ADP + 3-Phospho-D-glyceroyl phosphate (R01512, EC 2.7.2.3). Catalysed by phosphoglycerate kinase: CUR178_03254 (94170500), CUR178_05780 (94172970), CUR178_05781 (94172971).
(8) 3-Phospho-D-glycerate <=> 2-Phospho-D-glycerate. 2-Phospho-D-glycerate <=> 3-Phospho-D-glycerate (R01518, EC 5.4.2.12). Catalysed by 2,3-bisphosphoglycerate-independent phosphoglycerate mutase: CUR178_00716 (94168005).
(9) 2-Phospho-D-glycerate <=> Phosphoenolpyruvate. 2-Phospho-D-glycerate <=> Phosphoenolpyruvate + H2O (R00658, EC 4.2.1.11). Catalysed by enolase 1/2/3: CUR178_02514 (94169780), CUR178_04805 (94172014), CUR178_04806 (94172015), CUR178_04807 (94172016), CUR178_04808 (94172017).
(10) Phosphoenolpyruvate => Pyruvate. ATP + Pyruvate <=> ADP + Phosphoenolpyruvate (R00200, EC 2.7.1.40). Catalysed by pyruvate kinase: CUR178_00761 (94168049), CUR178_00762 (94168050), CUR178_08145 (94175286).

## Reaction sequence 2
(1) Oxaloacetate => Phosphoenolpyruvate. ATP + Oxaloacetate <=> ADP + Phosphoenolpyruvate + CO2 (R00341, EC 4.1.1.49). Catalysed by phosphoenolpyruvate carboxykinase (ATP): CUR178_03658 (94170898).
(2) Phosphoenolpyruvate <=> 2-Phospho-D-glycerate. Reaction R00658 (CUR178_02514, CUR178_04805, CUR178_04806, CUR178_04807, CUR178_04808), as in step 9 of reaction sequence 1.
(3) 2-Phospho-D-glycerate <=> 3-Phospho-D-glycerate. Reaction R01518 (CUR178_00716), as in step 8 of reaction sequence 1.
(4) 3-Phospho-D-glycerate <=> 3-Phospho-D-glyceroyl phosphate. Reaction R01512 (CUR178_03254, CUR178_05780, CUR178_05781), as in step 7 of reaction sequence 1.
(5) 3-Phospho-D-glyceroyl phosphate <=> D-Glyceraldehyde 3-phosphate. Reaction R01061 (CUR178_00245, CUR178_01259, CUR178_03208, CUR178_03209, CUR178_03210), as in step 6 of reaction sequence 1.
(6) D-Glyceraldehyde 3-phosphate <=> Glycerone phosphate. Reaction R01015 (CUR178_04929), as in step 5 of reaction sequence 1.
(7) Glycerone phosphate + D-Glyceraldehyde 3-phosphate <=> D-Fructose 1,6-bisphosphate. Reaction R01068 (CUR178_00129), as in step 4 of reaction sequence 1.
(8) D-Fructose 1,6-bisphosphate => D-Fructose 6-phosphate. D-Fructose 1,6-bisphosphate + H2O <=> D-Fructose 6-phosphate + Orthophosphate (R00762, EC 3.1.3.11). Catalysed by fructose-1,6-bisphosphatase I: CUR178_08015 (94175160).

## Reaction sequence 3
(1) Pyruvate + Thiamin diphosphate => 2-(alpha-Hydroxyethyl)thiamine diphosphate. Pyruvate + Thiamin diphosphate <=> 2-(alpha-Hydroxyethyl)thiamine diphosphate + CO2 (R00014, EC 1.2.4.1). Catalysed by pyruvate dehydrogenase E1 component subunit alpha: CUR178_07096 (94174255); pyruvate dehydrogenase E1 component subunit beta: CUR178_05283 (94172486).
(2) 2-(alpha-Hydroxyethyl)thiamine diphosphate + Enzyme N6-(lipoyl)lysine <=> [Dihydrolipoyllysine-residue acetyltransferase] S-acetyldihydrolipoyllysine + Thiamin diphosphate (R03270, EC 1.2.4.1). Catalysed by pyruvate dehydrogenase E1 component subunit alpha: CUR178_07096; pyruvate dehydrogenase E1 component subunit beta: CUR178_05283.
(3) [Dihydrolipoyllysine-residue acetyltransferase] S-acetyldihydrolipoyllysine <=> Acetyl-CoA + Enzyme N6-(dihydrolipoyl)lysine. Acetyl-CoA + Enzyme N6-(dihydrolipoyl)lysine <=> CoA + [Dihydrolipoyllysine-residue acetyltransferase] S-acetyldihydrolipoyllysine (R02569, EC 2.3.1.12). Catalysed by pyruvate dehydrogenase E2 component (dihydrolipoyllysine-residue acetyltransferase): CUR178_00279 (94167578).
Alternative to steps 1-3: Pyruvate => Acetyl-CoA. Pyruvate + CoA + NAD+ <=> Acetyl-CoA + CO2 + NADH + H+ (R00209, EC 1.2.1.104). Catalysed by pyruvate dehydrogenase E1 component subunit alpha: CUR178_07096; pyruvate dehydrogenase E1 component subunit beta: CUR178_05283; dihydrolipoyl dehydrogenase: CUR178_02474 (94169740), CUR178_02832 (94170088), CUR178_04241 (94171462); pyruvate dehydrogenase E2 component (dihydrolipoyllysine-residue acetyltransferase): CUR178_00279.
(4) Enzyme N6-(dihydrolipoyl)lysine <=> Enzyme N6-(lipoyl)lysine. Enzyme N6-(dihydrolipoyl)lysine + NAD+ <=> Enzyme N6-(lipoyl)lysine + NADH + H+ (R07618, EC 1.8.1.4). Catalysed by dihydrolipoyl dehydrogenase: CUR178_02474, CUR178_02832, CUR178_04241.

## Further reactions
alpha-D-Glucose <=> beta-D-Glucose (R01602, EC 5.1.3.3). Catalysed by aldose 1-epimerase: CUR178_00853 (94168141), CUR178_00854 (94168142), CUR178_05412 (94172613).
beta-D-Glucose => beta-D-Glucose 6-phosphate. ATP + beta-D-Glucose <=> ADP + beta-D-Glucose 6-phosphate (R01600, EC 2.7.1.1, 2.7.1.2). Catalysed by hexokinase: CUR178_06160, CUR178_06161; glucokinase: CUR178_00240, CUR178_00241.
alpha-D-Glucose 6-phosphate <=> beta-D-Glucose 6-phosphate (R02739, EC 5.1.3.15, 5.3.1.9). Catalysed by glucose-6-phosphate 1-epimerase: CUR178_01633 (94168911); glucose-6-phosphate isomerase: CUR178_08289.
alpha-D-Glucose 6-phosphate <=> beta-D-Fructose 6-phosphate (R02740, EC 5.3.1.9). Catalysed by glucose-6-phosphate isomerase: CUR178_08289.
Pyruvate <=> Phosphoenolpyruvate. ATP + Pyruvate + Orthophosphate <=> AMP + Phosphoenolpyruvate + Diphosphate (R00206, EC 2.7.9.1). Catalysed by pyruvate, orthophosphate dikinase: CUR178_06931 (94174092).
Acetate => Acetyl-CoA. ATP + Acetate + CoA <=> AMP + Diphosphate + Acetyl-CoA (R00235, EC 6.2.1.1). Catalysed by acetyl-CoA synthetase: CUR178_05424 (94172624), CUR178_05458 (94172657).
Acetaldehyde <=> Acetate. Acetaldehyde + NAD+ + H2O <=> Acetate + NADH + H+ (R00710, EC 1.2.1.3). Catalysed by aldehyde dehydrogenase (NAD+): CUR178_05217 (94172421).
D-Glucose 1-phosphate <=> alpha-D-Glucose 6-phosphate (R00959, EC 5.4.2.2). Catalysed by phosphoglucomutase: CUR178_01675 (94168953), CUR178_06205 (94173388).

The pathway described above: Glycolysis / Gluconeogenesis - Leishmania enriettii
KEGG pathway lenr00010
Class: Metabolism > Carbohydrate metabolism

Glycolysis is the process of converting glucose into pyruvate and generating small amounts of ATP (energy) and NADH (reducing power). It is a central pathway that produces important precursor metabolites: six-carbon compounds of glucose-6P and fructose-6P and three-carbon compounds of glycerone-P, glyceraldehyde-3P, glycerate-3P, phosphoenolpyruvate, and pyruvate. Acetyl-CoA, another important precursor metabolite, is produced by oxidative decarboxylation of pyruvate. When the enzyme genes of this pathway are examined in completely sequenced genomes, the reaction steps of three-carbon compounds from glycerone-P to pyruvate form a conserved core module, which is found in almost all organisms and which sometimes contains operon structures in bacterial genomes. Gluconeogenesis is a synthesis pathway of glucose from noncarbohydrate precursors. It is essentially a reversal of glycolysis with minor variations of alternative paths.

## Modules complete in this genome
Glycolysis, core module involving three-carbon compounds (M00002)
Gluconeogenesis, oxaloacetate => fructose-6P (M00003)
Glycolysis (Embden-Meyerhof pathway), glucose => pyruvate (M00001)
Pyruvate oxidation, pyruvate => acetyl-CoA (M00307)
